A KEGG organism pathway
Organism: Psittacula echo (Mauritius parakeet) (Eukaryotes > Animals > Birds > Psittaciformes)
Projected from a reference pathway through KEGG orthologs, so not all of it need apply to this organism.
Only part of this genome's gene assignments is listed here.

Reactions
  L-Glutamine => Ammonia + L-Glutamate. L-Glutamine + H2O <=> L-Glutamate + Ammonia (R00256, EC 6.3.5.5). Catalysed by carbamoyl-phosphate synthase / aspartate carbamoyltransferase / dihydroorotase: CAD (308220030).
  L-Glutamine => Carbamoyl phosphate. 2 ATP + L-Glutamine + HCO3- + H2O <=> 2 ADP + Orthophosphate + L-Glutamate + Carbamoyl phosphate (R00575, EC 6.3.5.5). Catalysed by carbamoyl-phosphate synthase / aspartate carbamoyltransferase / dihydroorotase: CAD.
  L-Aspartate => N6-(1,2-Dicarboxyethyl)-AMP. GTP + IMP + L-Aspartate <=> GDP + Orthophosphate + N6-(1,2-Dicarboxyethyl)-AMP (R01135, EC 6.3.4.4). Catalysed by adenylosuccinate synthase: ADSS2 (308220031), ADSS1 (308221504).
  L-Aspartate => N-Carbamoyl-L-aspartate. Carbamoyl phosphate + L-Aspartate <=> Orthophosphate + N-Carbamoyl-L-aspartate (R01397, EC 2.1.3.2). Catalysed by carbamoyl-phosphate synthase / aspartate carbamoyltransferase / dihydroorotase: CAD.
  L-Aspartate => N-(L-Arginino)succinate. ATP + L-Citrulline + L-Aspartate <=> AMP + Diphosphate + N-(L-Arginino)succinate (R01954, EC 6.3.4.5). Catalysed by argininosuccinate synthase: ASS1 (308227803).
  N-Acetylaspartylglutamate => N-Acetyl-L-aspartate. N-Acetylaspartylglutamate + H2O <=> N-Acetyl-L-aspartate + L-Glutamate (R10687, EC 3.4.17.21). Catalysed by glutamate carboxypeptidase II (folate hydrolase 1): LOC308219039 (308219039).
  N-Acetylaspartylglutamylglutamate => N-Acetylaspartylglutamate. N-Acetylaspartylglutamylglutamate + H2O <=> N-Acetylaspartylglutamate + L-Glutamate (R10688, EC 3.4.17.21). Catalysed by glutamate carboxypeptidase II (folate hydrolase 1): LOC308219039.

The pathway described above: Alanine, aspartate and glutamate metabolism - Psittacula echo (Mauritius parakeet)
KEGG pathway pech00250
Class: Metabolism > Amino acid metabolism
